Organism: Pisum sativum
Source: MapMan bin assignment (PLAZA 5.0)

Genes assigned to this bin (1):
- Psat7g191400

MapMan bin: Vesicle trafficking > post-Golgi trafficking > vesicle tethering > GARP/EARP complexes > EARP-specific component Syndetin-like
Identifier: 22.3.4.8.5
Parent bin: Vesicle trafficking > post-Golgi trafficking > vesicle tethering > GARP/EARP complexes
